Pathway: Phosphonate and phosphinate metabolism - Chelativorans sp. AA-79
KEGG pathway chea00440
Organism: Chelativorans sp. AA-79 (Prokaryotes > Bacteria > Alphaproteobacteria > Chelativorans)
Projected from a reference pathway through KEGG orthologs, so not all of it need apply to this organism.
Class: Metabolism > Metabolism of other amino acids

Natural products containing carbon-phosphorous bonds, so-called C-P compounds, are derivatives of phosphonate and phosphinate with substitution of alkyl group for hydrogen of phosphorus-hydrogen bonds. C-P compounds have been found in many organisms, but only protists and bacteria, mostly Actinobacteria, have biosynthetic capacity. A common reaction in the biosynthetic pathway is C-P bond forming reaction from phosphoenolpyruvate (PEP) to phosphonopyruvate (PnPy) catalyzed by PEP phosphomutase. 2-Aminoethylphosphonate (AEP) is the most abundant C-P compound in the natural world. AEP derivatives include phosphonoprotein, phosphonoglycan, and phosphonolipid. Other known C-P compounds are bioactive substances used in medicine (antibiotics) and agriculture (herbicide) such as fosfomycin, FR-33289, rhizocticin, and bialaphos.

Reactions:
  Methylphosphonate => alpha-D-Ribose 1-methylphosphonate 5-triphosphate. ATP + Methylphosphonate <=> alpha-D-Ribose 1-methylphosphonate 5-triphosphate + Adenine (R10185, EC 2.7.8.37). Catalysed by alpha-D-ribose 1-methylphosphonate 5-triphosphate synthase subunit PhnL: phnL (PVE73_00310); alpha-D-ribose 1-methylphosphonate 5-triphosphate synthase subunit PhnI: PVE73_00325; alpha-D-ribose 1-methylphosphonate 5-triphosphate synthase subunit PhnH: phnH (PVE73_00330); alpha-D-ribose 1-methylphosphonate 5-triphosphate synthase subunit PhnG: phnG (PVE73_00335).
  alpha-D-Ribose 1-methylphosphonate 5-triphosphate => alpha-D-Ribose 1-methylphosphonate 5-phosphate. alpha-D-Ribose 1-methylphosphonate 5-triphosphate + H2O <=> alpha-D-Ribose 1-methylphosphonate 5-phosphate + Diphosphate (R10186, EC 3.6.1.63). Catalysed by alpha-D-ribose 1-methylphosphonate 5-triphosphate diphosphatase: PVE73_00920.
  alpha-D-Ribose 1-methylphosphonate 5-phosphate => Methane + alpha-D-Ribose 1,2-cyclic phosphate 5-phosphate. alpha-D-Ribose 1-methylphosphonate 5-phosphate + S-Adenosyl-L-methionine + Reduced acceptor <=> alpha-D-Ribose 1,2-cyclic phosphate 5-phosphate + Methane + L-Methionine + 5'-Deoxyadenosine + Acceptor (R10204, EC 4.7.1.1). Catalysed by alpha-D-ribose 1-methylphosphonate 5-phosphate C-P lyase: PVE73_00320.
  alpha-D-Ribose 1,2-cyclic phosphate 5-phosphate => D-Ribose 1,5-bisphosphate. alpha-D-Ribose 1,2-cyclic phosphate 5-phosphate + H2O <=> D-Ribose 1,5-bisphosphate (R10205, EC 3.1.4.55). Catalysed by phosphoribosyl 1,2-cyclic phosphate phosphodiesterase: PVE73_13650.
  3-Phosphonopyruvate => Pyruvate. 3-Phosphonopyruvate + H2O <=> Pyruvate + Orthophosphate (R08200, EC 3.11.1.3). Catalysed by phosphonopyruvate hydrolase: PVE73_13740.

Compounds on the reference map, across all species:
Pyruvate; Acetate; Glycine; Formate; Phosphoenolpyruvate; Acetaldehyde; D-Ribose 5-phosphate; D-Ribose 1,5-bisphosphate; Methane; 3-Phosphonopyruvate; Phosphonoacetaldehyde; 2-Aminoethylphosphonate; L-Phosphinothricin; 2-Amino-3-phosphonopropanoate; CMP-2-aminoethylphosphonate; CMP-N-trimethyl-2-aminoethylphosphonate; Diacylglyceryl-2-aminoethylphosphonate; Diacylglyceryl-N-trimethyl-2-aminoethylphosphonate; Lipophosphonoglycan; (2-Amino-1-hydroxyethyl)phosphonate; N-Monomethyl-2-aminoethylphosphonate; N-Dimethyl-2-aminoethylphosphonate; Ceramide 2-aminoethylphosphonate; Phosphonoacetate; Ciliatocholate; 1-Carboxyvinyl carboxyphosphonate; 3-(Hydrohydroxyphosphoryl)pyruvate; 2-Hydroxyethylphosphonate; Hydroxymethylphosphonate; Phosphonoformate; Bialaphos; N-Trimethyl-2-aminoethylphosphonate; Rhizocticin B; 2-Oxo-4-phosphonobutanoate; FR 900098; Formylphosphonate; Rhizocticin A; Phosphonoformyl-CMP; 2-Phosphinomethylmalate; Deamino-alpha-keto-demethylphosphinothricin; N-Acetyldemethylphosphinothricin; N-Acetyldemethylphosphinothricin tripeptide; N-Acetylbialaphos; N-Acetylphosphinothricin; Rhizocticin C; Rhizocticin D; Demethylphosphinothricin; Methylphosphonate; alpha-D-Ribose 1-methylphosphonate 5-triphosphate; alpha-D-Ribose 1-methylphosphonate 5-phosphate; alpha-D-Ribose 1,2-cyclic phosphate 5-phosphate; D-Ribose 2,5-bisphosphate; 3-Phosphinomethylmalate; 2-Acetamidoethylphosphonate; N-Ethylacetamide; (R)-2-(Phosphonomethyl)malate; (1R)-(2-Amino-1-hydroxyethyl)phosphonate

Related pathways:
  Glycolysis / Gluconeogenesis; Pentose phosphate pathway; Glycine, serine and threonine metabolism
